One subsystem of EMBL GEMs Microbacterium pygmaeum DSM 23142, a genome-scale metabolic model of Microbacterium pygmaeum DSM 23142: 3 reactions and 5 genes.
The model file names no subsystems; reactions are grouped by the subsystem or pathway that their identifiers have in BiGG, VMH, KEGG or MetaCyc, so a group may be only a fragment of its pathway.

- Dihydroxyacetone phosphate → Methylglyoxal + Phosphate in the cytosol. Methylglyoxal synthase (EC 4.2.3.3), encoded by WP_091487160.1 (can also be spontaneous).
- H+ + Methylglyoxal + NADPH → Acetol + NADP+ in the cytosol. Aldose reductase (methylglyoxal) (EC 1.1.1.-), encoded by WP_091486238.1 or WP_091489075.1 or WP_091489113.1.
- Reduced glutathione + Methylglyoxal → (R)-S-Lactoylglutathione in the cytosol. Lactoylglutathione lyase (EC 4.4.1.5), encoded by WP_091489631.1.

Subsystem: Methylglyoxal Metabolism